Organism: Gossypium hirsutum
Source: MapMan bin assignment (PLAZA 5.0)

Genes assigned to this bin (2):
- Gohir.D11G220900
- Gohir.A11G202300

MapMan bin: Protein biosynthesis > organelle machinery > plastidial ribosome > large ribosomal subunit proteome > component psRPL29
Identifier: 17.7.2.1.25
Parent bin: Protein biosynthesis > organelle machinery > plastidial ribosome > large ribosomal subunit proteome
